# Protein translocation > peroxisome > importomer translocation system > cargo-receptor system > component Pex7

Organism: Manihot esculenta
Source: MapMan bin assignment (MapMan store resource 540)

Genes assigned to this bin (2):
- LOC110603175 (peroxisome biogenesis protein 7)
- LOC110605360 (peroxisome biogenesis protein 7)

Identifier: 23.4.1.1.2
Parent bin: Protein translocation > peroxisome > importomer translocation system > cargo-receptor system
